Alteromonas sp. LMIT006
=======================

Carbohydrate-active enzymes of this genome, by CAZy family (locus or protein name [GenBank protein]).
Taxonomy ID: 2961948
Lineage: cellular organisms; Bacteria; Pseudomonadati; Pseudomonadota; Gammaproteobacteria; Alteromonadales; Alteromonadaceae; Alteromonas/Salinimonas group; Alteromonas; unclassified Alteromonas
Glycoside Hydrolases (GH) in 28 proteins; GlycosylTransferases (GT) in 31 proteins; Carbohydrate Esterases (CE) in 2 proteins; Carbohydrate-Binding Modules (CBM) in 9 proteins

GH1
  NLG07_01985 [UTP73033.1]
GH3
  NLG07_09320 (NagZ) [UTP72196.1]
  NLG07_04700 (NagZ) [UTP73544.1]
  NLG07_01995 [UTP73779.1]
GH13
  NLG07_08065 [UTP71962.1]
  NLG07_09140 [UTP72161.1]
  NLG07_10555 (GlgX) [UTP72420.1]
  NLG07_09200 [UTP72172.1]
  NLG07_07990 [UTP71950.1]
  NLG07_04180 [UTP73446.1]
  NLG07_04530 (GtfA) [UTP73510.1]
  NLG07_09195 [UTP73843.1]
GH16
  NLG07_02005 [UTP73035.1]
  NLG07_04355 [UTP73479.1]
GH23
  NLG07_11415 (MltF) [UTP72574.1]
GH23+CBM50+CBM50+CBM50
  NLG07_10985 [UTP72494.1]
GH31
  NLG07_07995 [UTP71951.1]
GH77
  NLG07_10565 (MalQ) [UTP72422.1]
GH81
  NLG07_09960 [UTP72307.1]
GH97
  NLG07_03475 [UTP73316.1]
GH103
  NLG07_01715 [UTP72980.1]
GH108
  NLG07_01905 [UTP73017.1]
GH171
  NLG07_04705 [UTP73545.1]
GHnc
  NLG07_08635 [UTP72064.1]
  NLG07_07045 [UTP71780.1]
GT1
  NLG07_03770 [UTP73371.1]
GT2
  NLG07_05945 [UTP71580.1]
  NLG07_01025 [UTP72851.1]
  NLG07_05990 (fragment) [UTP71589.1]
  NLG07_07775 (fragment) [UTP71911.1]
  NLG07_06905 [UTP71752.1]
GT4
  NLG07_07835 [UTP71920.1]
  NLG07_09275 (fragment) [UTP72187.1]
  NLG07_05960 [UTP71583.1]
  NLG07_07810 [UTP71915.1]
  NLG07_05985 [UTP71588.1]
  NLG07_06910 [UTP71753.1]
  NLG07_05935 [UTP71578.1]
  NLG07_05940 [UTP71579.1]
GT4+GT4+GT4
  NLG07_06955 [UTP71762.1]
GT5
  NLG07_03860 (GlgA) [UTP73388.1]
GT9
  NLG07_03555 [UTP73331.1]
GT19
  NLG07_11455 (LpxB) [UTP72582.1]
GT25
  NLG07_03470 [UTP73315.1]
GT26
  NLG07_07860 (fragment) [UTP71925.1]
GT28
  NLG07_05700 (MurG) [UTP73814.1]
GT30
  NLG07_01745 [UTP72986.1]
GT35
  NLG07_09435 [UTP72217.1]
GT51
  NLG07_01685 (MrcB) [UTP72974.1]
  NLG07_01495 [UTP72937.1]
GT81
  NLG07_09135 [UTP72160.1]
GT119
  NLG07_10480 (RodA) [UTP72407.1]
  NLG07_05695 (FtsW) [UTP73728.1]
GT121
  NLG07_06945 [UTP71760.1]
GTnc
  NLG07_06925 [UTP71756.1]
  NLG07_05970 [UTP71585.1]
CE9
  NLG07_04935 (NagA) [UTP73586.1]
CE11
  NLG07_05725 (LpxC) [UTP73733.1]
CBM41+CBM48+GH13
  NLG07_10205 (PulA) [UTP72354.1]
CBM41+GH13
  NLG07_02035 [UTP73041.1]
CBM48+GH13
  NLG07_10560 (GlgB) [UTP72421.1]
CBM50
  NLG07_06185 (PilW) [UTP71626.1]
  NLG07_03390 [UTP73302.1]
  NLG07_04090 [UTP73428.1]
  NLG07_04890 [UTP73577.1]